Isopentenyl diphosphate biosynthesis via DXP pathway in Chitinophaga polysaccharea

Class: Isoprenoid biosynthesis. Proteins placed by automatic annotation (unreviewed entries).

Sub-pathway: isopentenyl diphosphate from 1-deoxy-D-xylulose 5-phosphate
Step 1 of 6: 1-deoxy-D-xylulose-5-phosphate reductoisomerase (EC 1.1.1.267). Genes: dxr (FHW36_106209, A0A561PLK0)
  2-C-methyl-D-erythritol 4-phosphate + NADP(+) = 1-deoxy-D-xylulose 5-phosphate + NADPH + H(+) [RHEA:13717]
Step 2 of 6: 2-C-methyl-D-erythritol 4-phosphate cytidylyltransferase (EC 2.7.7.60). Genes: ispD (FHW36_11218, A0A561P627)
  2-C-methyl-D-erythritol 4-phosphate + CTP + H(+) = 4-CDP-2-C-methyl-D-erythritol + diphosphate [RHEA:13429]
Step 3 of 6: 4-(cytidine 5'-diphospho)-2-C-methyl-D-erythritol kinase (EC 2.7.1.148). Genes: ispE (FHW36_102252, A0A561PWJ9)
  4-CDP-2-C-methyl-D-erythritol + ATP = 4-CDP-2-C-methyl-D-erythritol 2-phosphate + ADP + H(+) [RHEA:18437]
Step 4 of 6: 2-C-methyl-D-erythritol 2,4-cyclodiphosphate synthase (EC 4.6.1.12). Genes: ispF (FHW36_101170, A0A561Q1J7)
  4-CDP-2-C-methyl-D-erythritol 2-phosphate = 2-C-methyl-D-erythritol 2,4-cyclic diphosphate + CMP [RHEA:23864]
Step 5 of 6: (E)-4-hydroxy-3-methylbut-2-enyl-diphosphate synthase (flavodoxin) (EC 1.17.7.3); (E)-4-hydroxy-3-methylbut-2-enyl-diphosphate synthase (ferredoxin) (EC 1.17.7.1). Genes: ispG (FHW36_101433, A0A561Q2D1)
  (2E)-4-hydroxy-3-methylbut-2-enyl diphosphate + oxidized [flavodoxin] + H2O + 2 H(+) = 2-C-methyl-D-erythritol 2,4-cyclic diphosphate + reduced [flavodoxin] [RHEA:43604]
  (2E)-4-hydroxy-3-methylbut-2-enyl diphosphate + 2 oxidized [2Fe-2S]-[ferredoxin] + H2O = 2-C-methyl-D-erythritol 2,4-cyclic diphosphate + 2 reduced [2Fe-2S]-[ferredoxin] + H(+) [RHEA:26119]
